Organism: Ceratophyllum demersum
Source: MapMan bin assignment (PLAZA 5.0)

Receptor activities (17):
CDE10G1186, CDE04G3349, CDE06G0804, CDE12G0851, CDE02G3097, CDE06G0308, CDE06G0444, CDE02G4428, CDE06G0051, CDE11G0732, CDE04G1653, CDE03G0224, CDE02G4513, CDE04G1678, CDE07G1429, CDE11G0023, CDE04G3655

Signal transducer (1):
CDE06G2470

Signal transducer (4):
CDE02G3571, CDE09G0620, CDE02G1072, CDE09G1076

Signal transducer (2):
CDE02G1059, CDE08G0984

Modulator (2):
CDE05G2234, CDE07G0141

MapMan bin: Phytohormone action > abscisic acid > perception and signalling
Identifier: 11.1.2
Parent bin: Phytohormone action > abscisic acid
Child terms with annotated genes: Phytohormone action > abscisic acid > perception and signalling > receptor activities (17); Phytohormone action > abscisic acid > perception and signalling > signal transducer (AIP2) (1); Phytohormone action > abscisic acid > perception and signalling > signal transducer (KEG) (4); Phytohormone action > abscisic acid > perception and signalling > signal transducer (SDIR1) (2); Phytohormone action > abscisic acid > perception and signalling > perception modulator (ABAR) (2)
